L-arginine biosynthesis in Subdoligranulum variabile DSM 15176

Class: Amino-acid biosynthesis. Proteins placed by automatic annotation (unreviewed entries).

Sub-pathway: N(2)-acetyl-L-ornithine from L-glutamate
Step 1 of 4: amino-acid N-acetyltransferase (EC 2.3.1.1); glutamate N-acetyltransferase (EC 2.3.1.35). Genes: argJ (SUBVAR_07022, D1PRJ3)
  L-glutamate + acetyl-CoA = N-acetyl-L-glutamate + CoA + H(+) [RHEA:24292]
  N(2)-acetyl-L-ornithine + L-glutamate = N-acetyl-L-glutamate + L-ornithine [RHEA:15349]
Step 2 of 4: acetylglutamate kinase (EC 2.7.2.8). Genes: argB (SUBVAR_07023, D1PRJ4)
  N-acetyl-L-glutamate + ATP = N-acetyl-L-glutamyl 5-phosphate + ADP [RHEA:14629]
Step 3 of 4: N-acetyl-gamma-glutamyl-phosphate reductase (EC 1.2.1.38). Genes: argC (SUBVAR_07021, D1PRJ2)
  N-acetyl-L-glutamate 5-semialdehyde + phosphate + NADP(+) = N-acetyl-L-glutamyl 5-phosphate + NADPH + H(+) [RHEA:21588]
Step 4 of 4: acetylornithine transaminase (EC 2.6.1.11). Genes: argD (SUBVAR_07024, D1PRJ5)
  N(2)-acetyl-L-ornithine + 2-oxoglutarate = N-acetyl-L-glutamate 5-semialdehyde + L-glutamate [RHEA:18049]

Sub-pathway: carbamoyl phosphate from bicarbonate
Step 1 of 1: carbamoyl-phosphate synthase (glutamine-hydrolyzing) (EC 6.3.5.5). Genes: carA (SUBVAR_05710, D1PMZ5)
  hydrogencarbonate + L-glutamine + 2 ATP + H2O = carbamoyl phosphate + L-glutamate + 2 ADP + phosphate + 2 H(+) [RHEA:18633]
  L-glutamine + H2O = L-glutamate + NH4(+) [RHEA:15889]
Step 1 of 1: carbamoyl-phosphate synthase (glutamine-hydrolyzing) (EC 6.3.5.5); carbamoyl-phosphate synthase (ammonia) (EC 6.3.4.16). Genes: carB (SUBVAR_05709, D1PMZ4)
  hydrogencarbonate + L-glutamine + 2 ATP + H2O = carbamoyl phosphate + L-glutamate + 2 ADP + phosphate + 2 H(+) [RHEA:18633]
  hydrogencarbonate + NH4(+) + 2 ATP = carbamoyl phosphate + 2 ADP + phosphate + 2 H(+) [RHEA:18029]

Sub-pathway: L-arginine from L-ornithine and carbamoyl phosphate
Step 2 of 3: argininosuccinate synthase (EC 6.3.4.5). Genes: argG (SUBVAR_07019, D1PRJ0)
  L-citrulline + L-aspartate + ATP = 2-(N(omega)-L-arginino)succinate + AMP + diphosphate + H(+) [RHEA:10932]
Step 3 of 3: argininosuccinate lyase (EC 4.3.2.1). Genes: argH (SUBVAR_07020, D1PRJ1)
  2-(N(omega)-L-arginino)succinate = fumarate + L-arginine [RHEA:24020]

Not placed at a step:
Other members. Genes: argR (SUBVAR_04985, D1PKV1)
